AGORA2 Pseudomonas monteilii USDA ARS USMARC 56711: Alanine and aspartate metabolism
Organism: Pseudomonas monteilii USDA ARS USMARC 56711
10 reactions and 13 genes.
Reactions are grouped by the subsystem they have in other AGORA2 strains.

1. Alanine Racemase, EC 5.1.1.1
   L-alanine <-> D-alanine  (cytoplasm)
   Genes: Pseudomonas_monteilii_USDA_ARS_USMARC_56711__.RAST.CDS.89
   Rhea 20252; KEGG R00401; MetaNetX MNXR95693

2. D-alanine--D-alanine ligase (EC 6.3.2.4)
   2 D-alanine + ATP -> ADP + D-Alanyl-D-alanine + H+ + phosphate  (cytoplasm)
   MetaNetX MNXR614

3. D-Amino acid dehydrogenase, EC 1.4.99.1
   D-alanine + FAD + H2O -> FADH2 + Ammonium + Pyruvate  (cytoplasm)
   Genes: Pseudomonas_monteilii_USDA_ARS_USMARC_56711__.RAST.CDS.1599 or Pseudomonas_monteilii_USDA_ARS_USMARC_56711__.RAST.CDS.1415 or Pseudomonas_monteilii_USDA_ARS_USMARC_56711__.RAST.CDS.88
   MetaNetX MNXR82105

4. ala-L[c]:3-oxopropanoate aminotransferase, EC 2.6.1.18
   2-methyl-3-oxopropanoate + L-alanine <-> (S)-3-aminoisobutyric acid + Pyruvate  (cytoplasm)
   Genes: Pseudomonas_monteilii_USDA_ARS_USMARC_56711__.RAST.CDS.3588 or Pseudomonas_monteilii_USDA_ARS_USMARC_56711__.RAST.CDS.3963
   MetaNetX MNXR6030

5. Argininosuccinate Lyase, EC 4.3.2.1
   N(omega)-(L-Arginino)succinate <-> L-arginine + Fumarate  (cytoplasm)
   Genes: Pseudomonas_monteilii_USDA_ARS_USMARC_56711__.RAST.CDS.147 or Pseudomonas_monteilii_USDA_ARS_USMARC_56711__.RAST.CDS.3966
   Rhea 24023; KEGG R01086; MetaNetX MNXR95948

6. Argininosuccinate Synthase, EC 6.3.4.5
   L-aspartate + ATP + L-citrulline -> AMP + N(omega)-(L-Arginino)succinate + H+ + Diphosphate  (cytoplasm)
   Genes: Pseudomonas_monteilii_USDA_ARS_USMARC_56711__.RAST.CDS.3274
   Rhea 10935; KEGG R01954; MetaNetX MNXR95949

7. Asparagine Synthase (Glutamine-Hydrolysing), EC 6.3.5.4
   L-aspartate + ATP + L-glutamine + H2O -> AMP + L-asparagine + L-glutamate + H+ + Diphosphate  (cytoplasm)
   Genes: Pseudomonas_monteilii_USDA_ARS_USMARC_56711__.RAST.CDS.1196
   Rhea 12231; KEGG R00578; MetaNetX MNXR96059

8. L-Asparagine Amidohydrolase / Cyanoamino Acid Metabolism / Nitrogen Metabolism Ec:3.5.1.1 Ec:3.5.1.38
   L-asparagine + H2O -> L-aspartate + Ammonium  (cytoplasm)
   Genes: Pseudomonas_monteilii_USDA_ARS_USMARC_56711__.RAST.CDS.1382
   MetaNetX MNXR81754

9. L-aspartase, EC 4.3.1.1
   L-aspartate -> Fumarate + Ammonium  (cytoplasm)
   Genes: Pseudomonas_monteilii_USDA_ARS_USMARC_56711__.RAST.CDS.30
   Rhea 16604; KEGG R00490; MetaNetX MNXR96099

10. Aspartate Transaminase, EC 2.6.1.1
   2-Oxoglutarate + L-aspartate <-> L-glutamate + Oxaloacetate  (cytoplasm)
   Genes: Pseudomonas_monteilii_USDA_ARS_USMARC_56711__.RAST.CDS.29
   Rhea 21827; KEGG R00355; MetaNetX MNXR96079

Genes: Pseudomonas_monteilii_USDA_ARS_USMARC_56711__.RAST.CDS.89, Pseudomonas_monteilii_USDA_ARS_USMARC_56711__.RAST.CDS.147, Pseudomonas_monteilii_USDA_ARS_USMARC_56711__.RAST.CDS.3966, Pseudomonas_monteilii_USDA_ARS_USMARC_56711__.RAST.CDS.3274, Pseudomonas_monteilii_USDA_ARS_USMARC_56711__.RAST.CDS.1196, Pseudomonas_monteilii_USDA_ARS_USMARC_56711__.RAST.CDS.30, Pseudomonas_monteilii_USDA_ARS_USMARC_56711__.RAST.CDS.29, Pseudomonas_monteilii_USDA_ARS_USMARC_56711__.RAST.CDS.1599, Pseudomonas_monteilii_USDA_ARS_USMARC_56711__.RAST.CDS.1415, Pseudomonas_monteilii_USDA_ARS_USMARC_56711__.RAST.CDS.88, Pseudomonas_monteilii_USDA_ARS_USMARC_56711__.RAST.CDS.3588, Pseudomonas_monteilii_USDA_ARS_USMARC_56711__.RAST.CDS.3963, Pseudomonas_monteilii_USDA_ARS_USMARC_56711__.RAST.CDS.1382